Adenosylcobalamin biosynthesis in Tumebacillus avium

Class: Cofactor biosynthesis. Proteins placed by automatic annotation (unreviewed entries).

Sub-pathway: cob(II)yrinate a,c-diamide from sirohydrochlorin (anaerobic route)
Step 6 of 10: cobalt-precorrin-5B (C(1))-methyltransferase (EC 2.1.1.195). Genes: cbiD (CBW65_11105, A0A1Y0IQ48)
  Co-precorrin-5B + S-adenosyl-L-methionine = Co-precorrin-6A + S-adenosyl-L-homocysteine [RHEA:26285]
Step 10 of 10: cobyrinate a,c-diamide synthase (glutamine-hydrolyzing) (EC 6.3.5.11). Genes: cbiA (CBW65_11130, A0A1Y0ITD0)
  cob(II)yrinate + 2 L-glutamine + 2 ATP + 2 H2O = cob(II)yrinate a,c diamide + 2 L-glutamate + 2 ADP + 2 phosphate + 2 H(+) [RHEA:26289]

Sub-pathway: adenosylcobalamin from cob(II)yrinate a,c-diamide
Step 2 of 7: corrinoid adenosyltransferase (EC 2.5.1.17). Genes: CBW65_13920 (A0A1Y0IQ62)
  2 cob(II)yrinate a,c diamide + reduced [electron-transfer flavoprotein] + 2 ATP = 2 adenosylcob(III)yrinate a,c-diamide + 2 triphosphate + oxidized [electron-transfer flavoprotein] + 3 H(+) [RHEA:11528]
  2 cob(II)alamin + reduced [electron-transfer flavoprotein] + 2 ATP = 2 adenosylcob(III)alamin + 2 triphosphate + oxidized [electron-transfer flavoprotein] + 3 H(+) [RHEA:28671]
Step 5 of 7: adenosylcobinamide-phosphate guanylyltransferase (EC 2.7.7.62); adenosylcobinamide kinase (EC 2.7.1.156). Genes: CBW65_11140 (A0A1Y0IN74)
  adenosylcob(III)inamide phosphate + GTP + H(+) = adenosylcob(III)inamide-GDP + diphosphate [RHEA:22712]
  adenosylcob(III)inamide + GTP = adenosylcob(III)inamide phosphate + GDP + H(+) [RHEA:15765]
  adenosylcob(III)inamide + ATP = adenosylcob(III)inamide phosphate + ADP + H(+) [RHEA:15769]
Step 7 of 7: adenosylcobinamide-GDP ribazoletransferase (EC 2.7.8.26). Genes: cobS (CBW65_11145, A0A1Y0IMM3)
  alpha-ribazole + adenosylcob(III)inamide-GDP = adenosylcob(III)alamin + GMP + H(+) [RHEA:16049]
  alpha-ribazole 5'-phosphate + adenosylcob(III)inamide-GDP = adenosylcob(III)alamin 5'-phosphate + GMP + H(+) [RHEA:23560]

Not placed at a step:
Member: threonine-phosphate decarboxylase (EC 4.1.1.81). Genes: CBW65_11135 (A0A1Y0ILU3)
  O-phospho-L-threonine + H(+) = (R)-1-aminopropan-2-yl phosphate + CO2 [RHEA:11492]
Other members. Genes: CBW65_11095 (A0A1Y0ILT5), CBW65_11100 (A0A1Y0ILU2), CBW65_11085 (A0A1Y0IN63), CBW65_11120 (A0A1Y0INT8), CBW65_11115 (A0A1Y0IPV9), cobD (CBW65_11165, A0A1Y0IQ59), CBW65_11110 (A0A1Y0IQ74), cobQ (CBW65_11155, A0A1Y0IX00)
